# RNA processing > ribonuclease activities > RNA-dependent RNase P complex

Organism: Avicennia marina
Source: MapMan bin assignment (PLAZA 5.0)

RNA processing > ribonuclease activities > RNA-dependent RNase P complex > component POP1 (2):
- MSTRG.19341
- MSTRG.19342

RNA processing > ribonuclease activities > RNA-dependent RNase P complex > component RPP30/POP2 (1):
MSTRG.21166

RNA processing > ribonuclease activities > RNA-dependent RNase P complex > component RPP38/POP3 (1):
- MSTRG.6995

RNA processing > ribonuclease activities > RNA-dependent RNase P complex > component RPP29/POP4 (1):
MSTRG.5723

RNA processing > ribonuclease activities > RNA-dependent RNase P complex > component RPP14/POP5 (1):
MSTRG.26955

RNA processing > ribonuclease activities > RNA-dependent RNase P complex > component RPP25/POP6 or RPP20/POP7 (6):
- MSTRG.12498
- MSTRG.24231
- MSTRG.25271
- MSTRG.22353
- MSTRG.1157
- MSTRG.17546

RNA processing > ribonuclease activities > RNA-dependent RNase P complex > component RPP21 (2):
- MSTRG.11987
- MSTRG.11985

Identifier: 16.6.3
Parent bin: RNA processing > ribonuclease activities
Child terms with annotated genes: RNA processing > ribonuclease activities > RNA-dependent RNase P complex > component POP1 (2); RNA processing > ribonuclease activities > RNA-dependent RNase P complex > component RPP30/POP2 (1); RNA processing > ribonuclease activities > RNA-dependent RNase P complex > component RPP38/POP3 (1); RNA processing > ribonuclease activities > RNA-dependent RNase P complex > component RPP29/POP4 (1); RNA processing > ribonuclease activities > RNA-dependent RNase P complex > component RPP14/POP5 (1); RNA processing > ribonuclease activities > RNA-dependent RNase P complex > component RPP25/POP6 or RPP20/POP7 (6); RNA processing > ribonuclease activities > RNA-dependent RNase P complex > component RPP21 (2)
